Pentose phosphate pathway in Pseudopuniceibacterium antarcticum HQ09

Genome GCF_014899185.1 (Alphaproteobacteria); 6 of 8 orthologous groups present.

- Zwf, Glucose-6-phosphate dehydrogenase (COG0364; EC 1.1.1.49): F3W81_RS03365 (WP_193082258.1, 485 aa)
- Pgl, 6-phosphogluconolactonase (COG0363; EC 3.1.1.31): F3W81_RS03370 (WP_193082259.1, 223 aa)
- Rpe, Ribulose-5-phosphate 3-epimerase (COG0036; EC 5.1.3.1): F3W81_RS13470 (WP_193079656.1, 229 aa)
- RpiA, Ribose 5-phosphate isomerase A (COG0120; EC 5.3.1.6): F3W81_RS09770 (WP_193083390.1, 262 aa)
- TktA, Transketolase (COG0021; EC 2.2.1.1): F3W81_RS02785 (WP_193082153.1, 671 aa)
- TalB, Transaldolase (COG0176; EC 2.2.1.2): F3W81_RS10425 (WP_193079109.1, 217 aa)
Not found in this genome: Gnd (COG0362), RpiB (COG0698)
